# Nucleotide excision repair - Oleidesulfovibrio alaskensis
KEGG pathway dde03420
Organism: Oleidesulfovibrio alaskensis (Prokaryotes > Bacteria > Thermodesulfobacteriota > Oleidesulfovibrio)
Projected from a reference pathway through KEGG orthologs, so not all of it need apply to this organism.
Class: Genetic Information Processing > Replication and repair

[Genes]
  Dde_2039: transcription-repair coupling factor [K03723; EC 5.6.2.4]
  Dde_2486: excinuclease ABC, A subunit [K03701]
  Dde_2096: excinuclease ABC, B subunit [K03702]
  Dde_1014: excinuclease ABC, C subunit [K03703]
  Dde_3571: UvrD/REP helicase [K03657; EC 5.6.2.4]
  Dde_2093: DNA ligase [K01972; EC 6.5.1.2]
  Dde_1923: ERCC4 domain protein [K10848; EC 3.1.-.-]
  Dde_0905: ERCC4 domain protein [K10848; EC 3.1.-.-]
